Lipid metabolism > lipid droplet-associated activities
Oryza brachyantha, MapMan bin assignment (PLAZA 5.0)

Identifier: 5.9
Parent bin: Lipid metabolism
Child terms with annotated genes: Lipid metabolism > lipid droplet-associated activities > lipid droplet biogenesis factor (SEIPIN) (2); Lipid metabolism > lipid droplet-associated activities > lipid droplet structural protein (OLEOSIN/OLO) (3); Lipid metabolism > lipid droplet-associated activities > peroxygenase (CALEOSIN/CLO/PXG) (5); Lipid metabolism > lipid droplet-associated activities > dehydrogenase (STEROLEOSIN/SLO/HSD) (7); Lipid metabolism > lipid droplet-associated activities > associated factor (LDAP) (2); Lipid metabolism > lipid droplet-associated activities > associated factor (LDIP) (1); Lipid metabolism > lipid droplet-associated activities > associated factor (OBAP) (3)

Lipid metabolism > lipid droplet-associated activities > lipid droplet biogenesis factor (SEIPIN) (2):
- LOC102722798 (seipin-2-like)
- OB12G12950

Lipid metabolism > lipid droplet-associated activities > lipid droplet structural protein (OLEOSIN/OLO) (3):
OB03G37780 OB04G27660 OB05G34330

Lipid metabolism > lipid droplet-associated activities > peroxygenase (CALEOSIN/CLO/PXG) (5):
- LOC102703116 (peroxygenase)
- LOC102707119 (peroxygenase-like)
- OB02G38560
- OB02G38580
- OB06G18950

Lipid metabolism > lipid droplet-associated activities > dehydrogenase (STEROLEOSIN/SLO/HSD) (7):
OB02G25770, OB11G21290, LOC102721902, LOC102716917, OB04G17880, OB03G47640, OB04G17870

Lipid metabolism > lipid droplet-associated activities > associated factor (LDAP) (2):
- LOC102705360 (stress-related protein)
- OB05G13440

Lipid metabolism > lipid droplet-associated activities > associated factor (LDIP) (1):
- LOC102710043 (uncharacterized LOC102710043)

Lipid metabolism > lipid droplet-associated activities > associated factor (OBAP) (3):
LOC102700284 OB05G33810 LOC102715065
